Nitrate reduction (assimilation) in Streptomyces alboniger

Class: Nitrogen metabolism. Proteins placed by automatic annotation (unreviewed entries).

Member: assimilatory sulfite reductase (ferredoxin) (EC 1.8.7.1). Genes: CP975_11150 (A0A5J6HEI9)
  hydrogen sulfide + 6 oxidized [2Fe-2S]-[ferredoxin] + 3 H2O = sulfite + 6 reduced [2Fe-2S]-[ferredoxin] + 7 H(+) [RHEA:23132]
